MapMan bin: RNA processing > RNA chaperone activities
Species: Lactuca sativa
Database: MapMan bin assignment (PLAZA 5.0)
Identifier: 16.7
Parent bin: RNA processing
Child terms with annotated genes: RNA processing > RNA chaperone activities > RNA chaperone (CSP) (3); RNA processing > RNA chaperone activities > RNA chaperone (RZ1) (1); RNA processing > RNA chaperone activities > RNA chaperone (LA/IRP2) (1)

RNA processing > RNA chaperone activities > RNA chaperone (CSP) (3):
Lsat_1_v5_gn_1_7420, Lsat_1_v5_gn_3_46880, Lsat_1_v5_gn_3_73060

RNA processing > RNA chaperone activities > RNA chaperone (RZ1) (1):
- Lsat_1_v5_gn_2_113200

RNA processing > RNA chaperone activities > RNA chaperone (LA/IRP2) (1):
- Lsat_1_v5_gn_5_33160
